Multi-process regulation > phosphatidylinositol and inositol phosphate system > biosynthesis
Oryza sativa Japonica Group, MapMan bin assignment (MapMan store resource 541)

Identifier: 27.6.1
Parent bin: Multi-process regulation > phosphatidylinositol and inositol phosphate system
Child terms with annotated genes: Multi-process regulation > phosphatidylinositol and inositol phosphate system > biosynthesis > phosphatidylinositol synthase (PIS) (2); Multi-process regulation > phosphatidylinositol and inositol phosphate system > biosynthesis > lyso-phosphatidylinositol acyltransferase (LPIAT) (1); Multi-process regulation > phosphatidylinositol and inositol phosphate system > biosynthesis > myo-inositol-1-phosphate synthase (MIPS) (2); Multi-process regulation > phosphatidylinositol and inositol phosphate system > biosynthesis > phosphatidylinositol kinase activities (34); Multi-process regulation > phosphatidylinositol and inositol phosphate system > biosynthesis > inositol phosphate kinase activities (10)

Multi-process regulation > phosphatidylinositol and inositol phosphate system > biosynthesis > phosphatidylinositol synthase (PIS) (2):
LOC4328140, LOC_Os06g29650

Multi-process regulation > phosphatidylinositol and inositol phosphate system > biosynthesis > lyso-phosphatidylinositol acyltransferase (LPIAT) (1):
LOC4326817

Multi-process regulation > phosphatidylinositol and inositol phosphate system > biosynthesis > myo-inositol-1-phosphate synthase (MIPS) (2):
- LOC4348467 (inositol-3-phosphate synthase 1-like)
- LOC4331917 (inositol-3-phosphate synthase 1-like)

Multi-process regulation > phosphatidylinositol and inositol phosphate system > biosynthesis > phosphatidylinositol kinase activities (34):
- LOC136351250 (protein NPGR2-like)
- LOC4325109 (protein SEMI-ROLLED LEAF 2-like)
- LOC4326274 (phosphatidylinositol 4-kinase gamma 1)
- LOC4328275 (protein SEMI-ROLLED LEAF 2-like)
- LOC4329058 (phosphatidylinositol 4-kinase gamma 4-like)
- LOC4330920 (protein SEMI-ROLLED LEAF 2-like)
- LOC4331188 (phosphatidylinositol 4-phosphate 5-kinase 9)
- LOC4331555 (protein NPGR2)
- LOC4331967 (protein NPGR1)
- LOC4332323 (phosphatidylinositol 4-phosphate 5-kinase 1)
- LOC4332616 (protein SEMI-ROLLED LEAF 2-like)
- LOC4333833 (phosphatidylinositol 4-phosphate 5-kinase 1-like)
- LOC4333853 (phosphatidylinositol 4-phosphate 5-kinase 1)
- LOC4333883 (phosphatidylinositol 4-kinase alpha 1)
- LOC4333940 (uncharacterized LOC4333940)
- LOC4337337 (phosphatidylinositol 4-kinase gamma 6)
- LOC4337982 (phosphatidylinositol 3-kinase, root isoform)
- LOC4339785 (phosphatidylinositol 4-kinase gamma 4)
- LOC4340766 (phosphatidylinositol 4-kinase gamma 5)
- LOC4340951 (phosphatidylinositol 4-kinase gamma 4-like)
- LOC4342686 (protein SEMI-ROLLED LEAF 2-like)
- LOC4344166 (phosphatidylinositol 4-phosphate 5-kinase 6)
- LOC4345232 (phosphatidylinositol 3-kinase, root isoform)
- LOC4345898 (phosphatidylinositol 4-kinase gamma 6)
- LOC4347357 (phosphatidylinositol 4-kinase gamma 5)
- LOC4349887 (uncharacterized LOC4349887)
- LOC4351154 (protein NPG1)
- LOC4351470 (phosphatidylinositol 4-phosphate 5-kinase 6)
- LOC4352544 (protein NPG1)
- LOC9266535 (phosphatidylinositol 4-kinase gamma 4-like)
- LOC9267129 (phosphatidylinositol 4-kinase beta 1)
- LOC9267438 (phosphatidylinositol 4-phosphate 5-kinase 6)
- LOC9269201 (phosphatidylinositol 4-phosphate 5-kinase 4)
- LOC9269628 (phosphatidylinositol 4-phosphate 5-kinase 6)

Multi-process regulation > phosphatidylinositol and inositol phosphate system > biosynthesis > inositol phosphate kinase activities (10):
- ITPK3 (inositol-tetrakisphosphate 1-kinase 3-like)
- LOC4327902 (inositol hexakisphosphate and diphosphoinositol-pentakisphosphate kinase VIP1)
- LOC4329322 (inositol-tetrakisphosphate 1-kinase 4-like)
- LOC4329509 (inositol polyphosphate multikinase IPK2-like)
- LOC4332146 (inositol-tetrakisphosphate 1-kinase 2-like)
- LOC4333768 (inositol hexakisphosphate and diphosphoinositol-pentakisphosphate kinase VIP2)
- LOC4337286 (inositol-pentakisphosphate 2-kinase IPK1-like)
- LOC4347947 (inositol-tetrakisphosphate 1-kinase 1-like)
- LOC4349492 (inositol-tetrakisphosphate 1-kinase 5-like)
- LOC_Os09g34300
